Pathway: Biotin metabolism - Pasteurellaceae bacterium NI1060
KEGG pathway pban00780
Organism: Pasteurellaceae bacterium NI1060 (Prokaryotes > Bacteria > other Gammaproteobacteria > unclassified Pasteurellaceae)
The steps and any description are KEGG's general ones. This genome's genes are matched to them by orthology.
Only part of this genome's gene assignments is listed here.
Class: Metabolism > Metabolism of cofactors and vitamins

Biotin (vitamin H or vitamin B7) is the essential cofactor of biotin-dependent carboxylases, such as pyruvate carboxylase and acetyl-CoA carboxylase. Mammals cannot synthesize biotin, while in bacteria, fungi, and plants it is synthesized from pimelate thioester through different pathways. In E. coli and many organisms, pimelate thioester is derived from malonyl-ACP. The pathway starts with the methylation to malonyl-ACP methyl ester, followed by the fatty acid chain elongation cycle to form pimeloyl-ACP methyl ester, which is then demethylated to form pimeloyl-ACP. Pimeloyl-ACP is converted to biotin through the final four steps in the biotin bicyclic ring assembly, which are conserved among biotin-producing organisms. In B. subtilis, biotin is derived from pimeloyl-ACP formed by oxidative cleavage of long-chain acyl-ACPs. Some bacteria synthesize biotin from pimeloyl-CoA derived from pimelate. Biotin is covalently attached to biotin-dependent carboxylase by biotin protein ligase, also known as holocarboxylase synthase in mammals, to form an active holocarboxylase. After degradation of the biotinylated carboxylase into biocytin, it is further degraded by biotinidase to release free biotin, which is recycled in holocarboxylase synthesis. Biotin is catabolized by beta-oxidation of the valeric acid side chain or oxidation of sulfur in the heterocyclic ring.

Pimeloyl-ACP biosynthesis, BioC-BioH pathway, malonyl-ACP => pimeloyl-ACP (module M00572, complete in this genome):
Step 1: Malonyl-[acyl-carrier protein] => Malonyl-[acp] methyl ester. S-Adenosyl-L-methionine + Malonyl-[acyl-carrier protein] <=> S-Adenosyl-L-homocysteine + Malonyl-[acp] methyl ester (R09543, EC 2.1.1.197). Catalysed by malonyl-CoA O-methyltransferase: AC062_0007.
Step 2: Malonyl-[acp] methyl ester => 3-Ketoglutaryl-[acp] methyl ester. Malonyl-[acp] methyl ester + Malonyl-[acyl-carrier protein] <=> 3-Ketoglutaryl-[acp] methyl ester + CO2 + Acyl-carrier protein (R10115, EC 2.3.1.179). Catalysed by 3-oxoacyl-[acyl-carrier-protein] synthase II: AC062_0869.
Step 3: 3-Ketoglutaryl-[acp] methyl ester => 3-Hydroxyglutaryl-[acp] methyl ester. Reaction R10116.
Step 4: 3-Hydroxyglutaryl-[acp] methyl ester => Enoylglutaryl-[acp] methyl ester. 3-Hydroxyglutaryl-[acp] methyl ester <=> Enoylglutaryl-[acp] methyl ester + H2O (R10117, EC 4.2.1.59). Catalysed by 3-hydroxyacyl-[acyl-carrier-protein] dehydratase: AC062_0689.
Step 5: Enoylglutaryl-[acp] methyl ester => Glutaryl-[acp] methyl ester. Enoylglutaryl-[acp] methyl ester + NADPH + H+ <=> Glutaryl-[acp] methyl ester + NADP+ (R10118, EC 1.3.1.10). Catalysed by enoyl-[acyl-carrier protein] reductase I: AC062_0150.
Step 6: Glutaryl-[acp] methyl ester => 3-Ketopimeloyl-[acp] methyl ester. Glutaryl-[acp] methyl ester + Malonyl-[acyl-carrier protein] <=> 3-Ketopimeloyl-[acp] methyl ester + CO2 + Acyl-carrier protein (R10119, EC 2.3.1.179). Catalysed by 3-oxoacyl-[acyl-carrier-protein] synthase II: AC062_0869.
Step 7: 3-Ketopimeloyl-[acp] methyl ester => 3-Hydroxypimeloyl-[acp] methyl ester. Reaction R10120.
Step 8: 3-Hydroxypimeloyl-[acp] methyl ester => Enoylpimeloyl-[acp] methyl ester. 3-Hydroxypimeloyl-[acp] methyl ester <=> Enoylpimeloyl-[acp] methyl ester + H2O (R10121, EC 4.2.1.59). Catalysed by 3-hydroxyacyl-[acyl-carrier-protein] dehydratase: AC062_0689.
Step 9: Enoylpimeloyl-[acp] methyl ester => Pimeloyl-[acyl-carrier protein] methyl ester. Enoylpimeloyl-[acp] methyl ester + NADPH + H+ <=> Pimeloyl-[acyl-carrier protein] methyl ester + NADP+ (R10122, EC 1.3.1.10). Catalysed by enoyl-[acyl-carrier protein] reductase I: AC062_0150.
Step 10: Pimeloyl-[acyl-carrier protein] methyl ester => Pimeloyl-[acyl-carrier protein]. Pimeloyl-[acyl-carrier protein] methyl ester + H2O <=> Pimeloyl-[acyl-carrier protein] + Methanol (R09725, EC 3.1.1.85). Catalysed by pimeloyl-[acyl-carrier protein] methyl ester esterase: AC062_0008.

Biotin biosynthesis, pimeloyl-ACP/CoA => biotin (module M00123, complete in this genome):
Step 1: Pimeloyl-[acyl-carrier protein] => 8-Amino-7-oxononanoate. Pimeloyl-[acyl-carrier protein] + L-Alanine <=> 8-Amino-7-oxononanoate + Acyl-carrier protein + CO2 (R10124, EC 2.3.1.47). Catalysed by 8-amino-7-oxononanoate synthase: AC062_0009.
Step 2: New starting compound: Pimeloyl-CoA => 8-Amino-7-oxononanoate. Pimeloyl-CoA + L-Alanine <=> 8-Amino-7-oxononanoate + CoA + CO2 (R03210, EC 2.3.1.47). Catalysed by 8-amino-7-oxononanoate synthase: AC062_0009.
Step 3: 8-Amino-7-oxononanoate => 7,8-Diaminononanoate. S-Adenosyl-L-methionine + 8-Amino-7-oxononanoate <=> S-Adenosyl-4-methylthio-2-oxobutanoate + 7,8-Diaminononanoate (R03231, EC 2.6.1.62). Catalysed by adenosylmethionine---8-amino-7-oxononanoate aminotransferase: AC062_0010.
Step 4: 7,8-Diaminononanoate => Dethiobiotin. ATP + 7,8-Diaminononanoate + CO2 <=> ADP + Orthophosphate + Dethiobiotin (R03182, EC 6.3.3.3). Catalysed by dethiobiotin synthetase: AC062_0006.
Step 5: Dethiobiotin => Biotin. Dethiobiotin + Sulfur donor + 2 S-Adenosyl-L-methionine + 2 e- + 2 H+ <=> Biotin + 2 L-Methionine + 2 5'-Deoxyadenosine (R01078, EC 2.8.1.6). Catalysed by biotin synthase: AC062_1927.

Further reactions:
8-Amino-7-(carboxyamino)nonanoate => Dethiobiotin. 8-Amino-7-(carboxyamino)nonanoate + ATP <=> Dethiobiotin + ADP + Orthophosphate (R12934, EC 6.3.3.3). Catalysed by dethiobiotin synthetase: AC062_0006.
Biotin => Biotinyl-5'-AMP. ATP + Biotin <=> Diphosphate + Biotinyl-5'-AMP (R01074, EC 6.3.4.15). Catalysed by BirA family transcriptional regulator, biotin operon repressor / biotin---[acetyl-CoA-carboxylase] ligase: AC062_0280.
Biotinyl-5'-AMP => Holo-[carboxylase]. Biotinyl-5'-AMP + Apo-[carboxylase] <=> AMP + Holo-[carboxylase] (R05145, EC 6.3.4.15). Catalysed by BirA family transcriptional regulator, biotin operon repressor / biotin---[acetyl-CoA-carboxylase] ligase: AC062_0280.

Modules complete in this genome:
Biotin biosynthesis, pimeloyl-ACP/CoA => biotin (M00123)
Pimeloyl-ACP biosynthesis, BioC-BioH pathway, malonyl-ACP => pimeloyl-ACP (M00572)
